ECPAS: predicted functional interactions
Reactome functional interaction network. Organism: Homo sapiens.

ECPAS has a predicted functional interaction (classifier score) with DNAJB9 (0.91), PSMC4 (0.91), PSMC5 (0.91), PSMC6 (0.96), PSMD1 (0.91), PSMD11 (0.96), PSMD12 (0.91), PSMD13 (0.91), PSMD14 (0.91), PSMD3 (0.91), SEM1 (0.89).